# Pyrimidine metabolism - Alteromonas sp. Mac2
KEGG pathway alz00240
Organism: Alteromonas sp. Mac2 (Prokaryotes > Bacteria > other Gammaproteobacteria > Alteromonas)
The steps and any description are KEGG's general ones. This genome's genes are matched to them by orthology.
Class: Metabolism > Nucleotide metabolism

[Pyrimidine ribonucleotide biosynthesis, UMP => UDP/UTP,CDP/CTP (module M00052, complete in this genome)]
1) UMP <=> UDP. ATP + UMP <=> ADP + UDP (R00158, EC 2.7.4.22). Catalysed by uridylate kinase: AV940_04895.
2) UDP <=> UTP. ATP + UDP <=> ADP + UTP (R00156, EC 2.7.4.6). Catalysed by nucleoside-diphosphate kinase: AV940_13265.
3) UTP => CTP. ATP + UTP + Ammonia <=> ADP + Orthophosphate + CTP (R00571, EC 6.3.4.2). Catalysed by CTP synthase: pyrG (AV940_04605). Alternatively: ATP + UTP + L-Glutamine + H2O <=> ADP + Orthophosphate + CTP + L-Glutamate (R00573, EC 6.3.4.2). Catalysed by CTP synthase: pyrG.
4) CTP <=> CDP. ATP + CDP <=> ADP + CTP (R00570, EC 2.7.4.6). Catalysed by nucleoside-diphosphate kinase: AV940_13265.

[Deoxyribonucleotide biosynthesis, ADP/GDP/CDP/UDP => dATP/dGTP/dCTP/dUTP (module M00053, complete in this genome)]
1) ADP => dADP. dADP + Thioredoxin disulfide + H2O <=> Thioredoxin + ADP (R02017, EC 1.17.4.1). Catalysed by ribonucleoside-diphosphate reductase alpha chain: AV940_05650; ribonucleoside-diphosphate reductase beta chain: AV940_05655.
2) dADP => dATP. ATP + dADP <=> ADP + dATP (R01137, EC 2.7.4.6). Catalysed by nucleoside-diphosphate kinase: AV940_13265.
3) New starting compound: GDP => dGDP. dGDP + Thioredoxin disulfide + H2O <=> GDP + Thioredoxin (R02019, EC 1.17.4.1). Catalysed by ribonucleoside-diphosphate reductase alpha chain: AV940_05650; ribonucleoside-diphosphate reductase beta chain: AV940_05655.
4) dGDP => dGTP. ATP + dGDP <=> ADP + dGTP (R01857, EC 2.7.4.6). Catalysed by nucleoside-diphosphate kinase: AV940_13265.
5) New starting compound: CDP => dCDP. dCDP + Thioredoxin disulfide + H2O <=> Thioredoxin + CDP (R02024, EC 1.17.4.1). Catalysed by ribonucleoside-diphosphate reductase alpha chain: AV940_05650; ribonucleoside-diphosphate reductase beta chain: AV940_05655.
6) dCDP <=> dCTP. ATP + dCDP <=> ADP + dCTP (R02326, EC 2.7.4.6). Catalysed by nucleoside-diphosphate kinase: AV940_13265.
7) New starting compound: UDP => dUDP. dUDP + Thioredoxin disulfide + H2O <=> Thioredoxin + UDP (R02018, EC 1.17.4.1). Catalysed by ribonucleoside-diphosphate reductase alpha chain: AV940_05650; ribonucleoside-diphosphate reductase beta chain: AV940_05655.
8) dUDP <=> dUTP. ATP + dUDP <=> ADP + dUTP (R02331, EC 2.7.4.6). Catalysed by nucleoside-diphosphate kinase: AV940_13265.

[De novo pyrimidine biosynthesis, glutamine (+ PRPP) => UMP (module M00051, partly present)]
1) L-Glutamine => Carbamoyl phosphate. 2 ATP + L-Glutamine + HCO3- + H2O <=> 2 ADP + Orthophosphate + L-Glutamate + Carbamoyl phosphate (R00575, EC 6.3.5.5). Catalysed by carbamoyl-phosphate synthase large subunit: carB (AV940_07970); carbamoyl-phosphate synthase small subunit: AV940_07975.
2) Carbamoyl phosphate => N-Carbamoyl-L-aspartate. Carbamoyl phosphate + L-Aspartate <=> Orthophosphate + N-Carbamoyl-L-aspartate (R01397, EC 2.1.3.2). Catalysed by aspartate carbamoyltransferase catalytic subunit: AV940_01975.
3) N-Carbamoyl-L-aspartate <=> (S)-Dihydroorotate. (S)-Dihydroorotate + H2O <=> N-Carbamoyl-L-aspartate (R01993, EC 3.5.2.3). Catalysed by dihydroorotase: AV940_17890.
4) (S)-Dihydroorotate <=> Orotate. (S)-Dihydroorotate + Quinone <=> Orotate + Hydroquinone (R01868, EC 1.3.5.2). Catalysed by dihydroorotate dehydrogenase: AV940_05215.
5) Orotate + 5-Phospho-alpha-D-ribose 1-diphosphate <=> Orotidine 5'-phosphate. Orotidine 5'-phosphate + Diphosphate <=> Orotate + 5-Phospho-alpha-D-ribose 1-diphosphate (R01870, EC 2.4.2.10). Catalysed by orotate phosphoribosyltransferase: pyrE (AV940_19455).
6) Orotidine 5'-phosphate => UMP. Orotidine 5'-phosphate <=> UMP + CO2 (R00965, EC 4.1.1.23). Catalysed by orotidine-5'-phosphate decarboxylase: AV940_05595.

[Pyrimidine deoxyribonucleotide biosynthesis, UDP => dTTP (module M00938, partly present)]
1) UDP => dUDP. Reaction R02018 (AV940_05650, AV940_05655), as in step 7 of module M00053.
2) dUDP <=> dUTP. Reaction R02331 (AV940_13265), as in step 8 of module M00053.
3) dUTP => dUMP. Reaction R02100. No gene is listed for this step.
4) dUMP => dTMP. dUMP + 5,10-Methylenetetrahydrofolate <=> Dihydrofolate + dTMP (R02101, EC 2.1.1.45). Catalysed by thymidylate synthase: AV940_03035.
5) dTMP => dTDP. ATP + dTMP <=> ADP + dTDP (R02094, EC 2.7.4.9). Catalysed by dTMP kinase: AV940_06830.
6) dTDP <=> dTTP. ATP + dTDP <=> ADP + dTTP (R02093, EC 2.7.4.6). Catalysed by nucleoside-diphosphate kinase: AV940_13265.

[Pyrimidine degradation, uracil => beta-alanine, thymine => 3-aminoisobutanoate (module M00046, partly present)]
1) Uracil <=> 5,6-Dihydrouracil. Reaction R00978 or R00977. No gene is listed for this step.
2) 5,6-Dihydrouracil <=> 3-Ureidopropionate. 5,6-Dihydrouracil + H2O <=> 3-Ureidopropionate (R02269, EC 3.5.2.2). Catalysed by dihydropyrimidinase: AV940_00795.
3) 3-Ureidopropionate => beta-Alanine. 3-Ureidopropionate + H2O <=> beta-Alanine + CO2 + Ammonia (R00905, EC 3.5.1.6). Catalysed by beta-ureidopropionase / N-carbamoyl-L-amino-acid hydrolase: AV940_00785.
4) New starting compound: Thymine <=> (R)-5,6-Dihydrothymine. Reaction R01415 or R11026. No gene is listed for this step.
5) (R)-5,6-Dihydrothymine <=> (R)-3-Ureidoisobutyrate. (R)-5,6-Dihydrothymine + H2O <=> (R)-3-Ureidoisobutyrate (R03055, EC 3.5.2.2). Catalysed by dihydropyrimidinase: AV940_00795.
6) (R)-3-Ureidoisobutyrate => (R)-3-Amino-2-methylpropanoate. (R)-3-Ureidoisobutyrate + H2O <=> (R)-3-Amino-2-methylpropanoate + CO2 + Ammonia (R04666, EC 3.5.1.6). Catalysed by beta-ureidopropionase / N-carbamoyl-L-amino-acid hydrolase: AV940_00785.

[Further reactions]
* Uracil => UMP. UMP + Diphosphate <=> Uracil + 5-Phospho-alpha-D-ribose 1-diphosphate (R00966, EC 2.4.2.9). Catalysed by uracil phosphoribosyltransferase: upp (AV940_13700).
* UMP => Uridine. UMP + H2O <=> Uridine + Orthophosphate (R00963, EC 3.1.3.5). Catalysed by 5'/3'-nucleotidase: AV940_02930.
* Uridine => UMP. ATP + Uridine <=> ADP + UMP (R00964, EC 2.7.1.48). Catalysed by uridine kinase: AV940_16965.
* UMP => Uracil. UMP + H2O <=> Uracil + D-Ribose 5-phosphate (R12955, EC 3.2.2.10). Catalysed by pyrimidine/purine-5'-nucleotide nucleosidase: AV940_04780.
* Uridine => UMP. UTP + Uridine <=> UDP + UMP (R00967). Catalysed by uridine kinase: AV940_16965.
* Uridine => UMP. GTP + Uridine <=> GDP + UMP (R00968, EC 2.7.1.48). Catalysed by uridine kinase: AV940_16965.
* Uridine => UMP. ITP + Uridine <=> IDP + UMP (R00970). Catalysed by uridine kinase: AV940_16965.
* Uridine <=> Uracil. Uridine + Orthophosphate <=> Uracil + alpha-D-Ribose 1-phosphate (R01876, EC 2.4.2.2). Catalysed by purine/pyrimidine-nucleoside phosphorylase: AV940_06605.
* Uridine => UMP. dGTP + Uridine <=> dGDP + UMP (R01880). Catalysed by uridine kinase: AV940_16965.
* Uridine => UMP. dTTP + Uridine <=> dTDP + UMP (R02097). Catalysed by uridine kinase: AV940_16965.
* Uridine => UMP. dCTP + Uridine <=> dCDP + UMP (R02327). Catalysed by uridine kinase: AV940_16965.
* Uridine => UMP. dUTP + Uridine <=> dUDP + UMP (R02332). Catalysed by uridine kinase: AV940_16965.
* dUMP => dUDP. ATP + dUMP <=> ADP + dUDP (R02098, EC 2.7.4.9). Catalysed by dTMP kinase: AV940_06830.
* dUMP => Deoxyuridine. dUMP + H2O <=> Deoxyuridine + Orthophosphate (R02102, EC 3.1.3.5, 3.1.3.89). Catalysed by 5'/3'-nucleotidase: AV940_02930; 5'-deoxynucleotidase: AV940_06200, AV940_11360.
* Deoxyuridine => dUMP. ATP + Deoxyuridine <=> ADP + dUMP (R02099, EC 2.7.1.21). Catalysed by thymidine kinase: AV940_13685.
* dTMP => Thymidine. dTMP + H2O <=> Thymidine + Orthophosphate (R01569, EC 3.1.3.5, 3.1.3.89). Catalysed by 5'/3'-nucleotidase: AV940_02930; 5'-deoxynucleotidase: AV940_06200, AV940_11360.
* Thymidine => dTMP. ATP + Thymidine <=> ADP + dTMP (R01567, EC 2.7.1.21). Catalysed by thymidine kinase: AV940_13685.
* dTMP => Thymine. dTMP + H2O <=> Thymine + 2-Deoxy-D-ribose 1-phosphate (R12956, EC 3.2.2.10). Catalysed by pyrimidine/purine-5'-nucleotide nucleosidase: AV940_04780.
* Thymidine <=> Thymine + 2-Deoxy-D-ribose 1-phosphate. Thymidine + Orthophosphate <=> Thymine + 2-Deoxy-D-ribose 1-phosphate (R01570, EC 2.4.2.2). Catalysed by purine/pyrimidine-nucleoside phosphorylase: AV940_06605.
* dTTP => dTMP. dTTP + H2O <=> dTMP + Diphosphate (R11323, EC 3.6.1.9, 3.6.1.-). Catalysed by nucleoside triphosphate diphosphatase: AV940_03880; nucleoside triphosphate pyrophosphatase: AV940_01460.
* UTP => UMP. UTP + H2O <=> UMP + Diphosphate (R00662, EC 3.6.1.9, 3.6.1.-). Catalysed by nucleoside triphosphate diphosphatase: AV940_03880; nucleoside triphosphate pyrophosphatase: AV940_01460; UTP pyrophosphatase: AV940_14540.
* CTP => CMP. CTP + H2O <=> CMP + Diphosphate (R00515, EC 3.6.1.9, 3.6.1.-). Catalysed by nucleoside triphosphate diphosphatase: AV940_03880; nucleoside triphosphate pyrophosphatase: AV940_01460.
* CMP => Cytosine. CMP + H2O <=> Cytosine + D-Ribose 5-phosphate (R00510, EC 3.2.2.10). Catalysed by pyrimidine/purine-5'-nucleotide nucleosidase: AV940_04780.
* Cytosine <=> Cytidine. Cytidine + Orthophosphate <=> Cytosine + alpha-D-Ribose 1-phosphate (R02296, EC 2.4.2.2). Catalysed by purine/pyrimidine-nucleoside phosphorylase: AV940_06605.
* Cytidine => CMP. ATP + Cytidine <=> ADP + CMP (R00513, EC 2.7.1.48). Catalysed by uridine kinase: AV940_16965.
* CMP => Cytidine. CMP + H2O <=> Cytidine + Orthophosphate (R00511, EC 3.1.3.5). Catalysed by 5'/3'-nucleotidase: AV940_02930.
* Cytidine => CMP. UTP + Cytidine <=> UDP + CMP (R00516). Catalysed by uridine kinase: AV940_16965.
* CMP <=> CDP. ATP + CMP <=> ADP + CDP (R00512, EC 2.7.4.25). Catalysed by CMP/dCMP kinase: AV940_05625.
* dCMP => Deoxycytidine. dCMP + H2O <=> Deoxycytidine + Orthophosphate (R01664, EC 3.1.3.5, 3.1.3.89). Catalysed by 5'/3'-nucleotidase: AV940_02930; 5'-deoxynucleotidase: AV940_06200, AV940_11360.
* Deoxycytidine => dCMP. ATP + Deoxycytidine <=> ADP + dCMP (R01666, EC 2.7.1.74). Catalysed by deoxyadenosine/deoxycytidine kinase: AV940_15450.
* dCMP <=> dCDP. ATP + dCMP <=> ADP + dCDP (R01665, EC 2.7.4.25). Catalysed by CMP/dCMP kinase: AV940_05625.
* 2'-Deoxy-5-hydroxymethylcytidine-5'-diphosphate => 2'-Deoxy-5-hydroxymethylcytidine-5'-triphosphate. 2'-Deoxy-5-hydroxymethylcytidine-5'-diphosphate + ATP <=> 2'-Deoxy-5-hydroxymethylcytidine-5'-triphosphate + ADP (R00139, EC 2.7.4.6). Catalysed by nucleoside-diphosphate kinase: AV940_13265.
* Deoxycytidine => Deoxyuridine. Deoxycytidine + H2O <=> Deoxyuridine + Ammonia (R02485, EC 3.5.4.5). Catalysed by cytidine deaminase: AV940_10535.
* dCTP => dUTP. dCTP + H2O <=> dUTP + Ammonia (R02325, EC 3.5.4.13). Catalysed by dCTP deaminase: AV940_11900.
* Cytidine => CMP. GTP + Cytidine <=> GDP + CMP (R00517, EC 2.7.1.48). Catalysed by uridine kinase: AV940_16965.
* Cytidine => CMP. dATP + Cytidine <=> dADP + CMP (R01548). Catalysed by uridine kinase: AV940_16965.
* Cytidine => Uridine. Cytidine + H2O <=> Uridine + Ammonia (R01878, EC 3.5.4.5). Catalysed by cytidine deaminase: AV940_10535.
* Cytidine => CMP. dGTP + Cytidine <=> dGDP + CMP (R02091). Catalysed by uridine kinase: AV940_16965.
* Cytidine => CMP. dCTP + Cytidine <=> dCDP + CMP (R02371). Catalysed by uridine kinase: AV940_16965.
* Cytidine => CMP. dUTP + Cytidine <=> dUDP + CMP (R02372). Catalysed by uridine kinase: AV940_16965.
* 3'-UMP => Uridine. 3'-UMP + H2O <=> Uridine + Orthophosphate (R01877, EC 3.1.3.6). Catalysed by 5'/3'-nucleotidase: AV940_02930.
* 3'-CMP => Cytidine. 3'-CMP + H2O <=> Cytidine + Orthophosphate (R02370, EC 3.1.3.6). Catalysed by 5'/3'-nucleotidase: AV940_02930.

[Modules complete in this genome]
* Pyrimidine ribonucleotide biosynthesis, UMP => UDP/UTP,CDP/CTP (M00052)
* Deoxyribonucleotide biosynthesis, ADP/GDP/CDP/UDP => dATP/dGTP/dCTP/dUTP (M00053)
